Pathway: Protein export - Flavobacterium psychrophilum CSF259-93
KEGG pathway fpc03060
Organism: Flavobacterium psychrophilum CSF259-93 (Prokaryotes > Bacteria > Bacteroidota > Flavobacterium)
Genes are placed on KEGG's reference pathway by orthology. The organism may not use every step.
Class: Genetic Information Processing > Folding, sorting and degradation

Genes:
- FPSM_02230: Protein translocase subunit secY [K03076]
- FPSM_02095: SecE-related protein [K03073]
- FPSM_00811: Protein translocase subunit secG [K03075]
- FPSM_01808: Protein translocase subunit secD [K12257]
- FPSM_01801: Protein translocase subunit YajC [K03210]
- FPSM_00899: 60 kDa inner membrane protein YIDC [K03217]
- FPSM_01753: Protein translocase subunit secA [K03070; EC 7.4.2.8]
- FPSM_01943: Signal recognition particle, subunit ffh/srp54 [K03106; EC 3.6.5.4]
- FPSM_01901: Cell division protein ftsY [K03110]
- FPSM_02620: Sec-independent protein translocase protein tatA [K03116]
- FPSM_00707: Sec-independent protein translocase protein tatA [K03116]
- FPSM_02146: Sec-independent protein translocase protein tatC [K03118]
- FPSM_02039: Signal peptidase I [K03100; EC 3.4.21.89]
- FPSM_00245: Lipoprotein signal peptidase [K03101; EC 3.4.23.36]
